Organism: Cryptotermes secundus. Proteins placed by automatic annotation (unreviewed entries).

Sub-pathway: AMP from adenosine
Step 1 of 1: adenosine kinase (EC 2.7.1.20). Genes: B7P43_G02989 (A0A2J7PM82), ADK2 (B7P43_G16991, A0A2J7R4D5)
  adenosine + ATP = AMP + ADP + H(+) [RHEA:20824]

Pathway: AMP biosynthesis via salvage pathway (purine metabolism) in Cryptotermes secundus.
